One subsystem of EMBL GEMs Ectothiorhodospira marina DSM 241, a genome-scale metabolic model of Ectothiorhodospira marina DSM 241: 139 reactions and 133 genes.
The model file names no subsystems; reactions are grouped by the subsystem or pathway that their identifiers have in BiGG, VMH, KEGG or MetaCyc, so a group may be only a fragment of its pathway.

1. 4-amino-4-deoxychorismate synthase, EC 2.6.1.85
   Chorismate + L-Glutamine => 4-amino-4-deoxychorismate + L-Glutamate  (cytosol)
   Genes: WP_090252555.1 and WP_090253369.1

2. 4-aminobenzoate synthase, EC 4.1.3.38
   4-amino-4-deoxychorismate => 4-Aminobenzoate + H+ + Pyruvate  (cytosol)
   Genes: WP_090255364.1 or WP_090255366.1

3. Dihydropteroate synthase, EC 2.5.1.15
   4-Aminobenzoate + 6-hydroxymethyl-dihydropterin pyrophosphate => Dihydropteroate + Diphosphate  (cytosol)
   Genes: WP_090250444.1

4. Dihydrofolate synthase, EC 6.3.2.17
   ATP + Dihydropteroate + L-Glutamate => ADP + 7,8-Dihydrofolate + H+ + Phosphate  (cytosol)
   Genes: WP_090254138.1

5. Dihydrofolate reductase, EC 1.5.1.3
   7,8-Dihydrofolate + H+ + Nicotinamide adenine dinucleotide phosphate - reduced <=> Nicotinamide adenine dinucleotide phosphate + 5,6,7,8-Tetrahydrofolate  (cytosol)
   Genes: WP_090253122.1

6. 1-deoxy-D-xylulose 5-phosphate synthase, EC 2.2.1.7
   Glyceraldehyde 3-phosphate + H+ + Pyruvate => CO2 + 1-deoxy-D-xylulose 5-phosphate  (cytosol)
   Genes: WP_090254230.1

7. 1-deoxy-D-xylulose reductoisomerase, EC 1.1.1.267
   1-deoxy-D-xylulose 5-phosphate + H+ + Nicotinamide adenine dinucleotide phosphate - reduced => 2-C-methyl-D-erythritol 4-phosphate + Nicotinamide adenine dinucleotide phosphate  (cytosol)
   Genes: WP_090252708.1

8. 2-C-methyl-D-erythritol 4-phosphate cytidylyltransferase, EC 2.7.7.60
   2-C-methyl-D-erythritol 4-phosphate + CTP + H+ => 4-(cytidine 5'-diphospho)-2-C-methyl-D-erythritol + Diphosphate  (cytosol)
   Genes: WP_090252803.1

9. 4-(cytidine 5'-diphospho)-2-C-methyl-D-erythritol kinase, EC 2.7.1.148
   4-(cytidine 5'-diphospho)-2-C-methyl-D-erythritol + ATP => 2-phospho-4-(cytidine 5'-diphospho)-2-C-methyl-D-erythritol + ADP + H+  (cytosol)
   Genes: WP_090254299.1

10. 2-C-methyl-D-erythritol 2,4-cyclodiphosphate synthase, EC 4.6.1.12
   2-phospho-4-(cytidine 5'-diphospho)-2-C-methyl-D-erythritol => 2-C-methyl-D-erythritol 2,4-cyclodiphosphate + CMP  (cytosol)
   Genes: WP_090252805.1

11. 2C-methyl-D-erythritol 2,4 cyclodiphosphate dehydratase
   2-C-methyl-D-erythritol 2,4-cyclodiphosphate + Nicotinamide adenine dinucleotide - reduced => 1-hydroxy-2-methyl-2-(E)-butenyl 4-diphosphate + H2O + Nicotinamide adenine dinucleotide  (cytosol)
   Genes: WP_090252614.1

12. 1-hydroxy-2-methyl-2-(E)-butenyl 4-diphosphate reductase (dmpp), EC 1.17.1.2
   H+ + 1-hydroxy-2-methyl-2-(E)-butenyl 4-diphosphate + Nicotinamide adenine dinucleotide - reduced => Dimethylallyl diphosphate + H2O + Nicotinamide adenine dinucleotide  (cytosol)
   Genes: WP_090250404.1

13. Dimethylallyltranstransferase, EC 2.5.1.1
   Dimethylallyl diphosphate + Isopentenyl diphosphate => Geranyl diphosphate + Diphosphate  (cytosol)
   Genes: WP_090250160.1 or WP_090254232.1

14. Geranyltranstransferase, EC 2.5.1.10
   Geranyl diphosphate + Isopentenyl diphosphate => Farnesyl diphosphate + Diphosphate  (cytosol)
   Genes: WP_090250139.1 or WP_090250160.1 or WP_090254232.1

15. Octaprenyl pyrophosphate synthase, EC 2.5.1.90
   Farnesyl diphosphate + 5 Isopentenyl diphosphate => All-trans-Octaprenyl diphosphate + 5 Diphosphate  (cytosol)
   Genes: WP_090252469.1

16. 1,4-dihydroxy-2-naphthoate octaprenyltransferase, EC 2.5.1.74
   1,4-Dihydroxy-2-naphthoate + H+ + All-trans-Octaprenyl diphosphate => 2-Demethylmenaquinol 8 + CO2 + Diphosphate  (cytosol)
   Genes: WP_090251198.1

17. S-adenosylmethione:2-demthylmenaquinole methyltransferase (menaquinone 8), EC 2.1.1.163
   2-Demethylmenaquinol 8 + S-Adenosyl-L-methionine => S-Adenosyl-L-homocysteine + H+ + Menaquinol 8  (cytosol)
   Genes: WP_090251859.1

18. Hydroxybenzoate octaprenyltransferase, EC 2.5.1.39
   4-Hydroxybenzoate + All-trans-Octaprenyl diphosphate => 3-Octaprenyl-4-hydroxybenzoate + Diphosphate  (cytosol)
   Genes: WP_090255020.1

19. Octaprenyl-hydroxybenzoate decarboxylase, EC 4.1.1.98
   3-Octaprenyl-4-hydroxybenzoate + H+ => 2-Octaprenylphenol + CO2  (cytosol)
   Genes: WP_090254989.1

20. 2-Octaprenylphenol hydroxylase
   2-Octaprenylphenol + 0.5 O2 => 2-Octaprenyl-6-hydroxyphenol  (cytosol)
   Genes: WP_090251863.1

21. Undecaprenyl diphosphate synthase, EC 2.5.1, 2.5.1.31, 2.5.1.
   Farnesyl diphosphate + 8 Isopentenyl diphosphate => 8 Diphosphate + Undecaprenyl diphosphate  (cytosol)
   Genes: WP_090252705.1

22. Isopentenyl-diphosphate D-isomerase, EC 5.3.3.2
   Isopentenyl diphosphate <=> Dimethylallyl diphosphate  (cytosol)
   Genes: WP_090250372.1

23. 1-hydroxy-2-methyl-2-(E)-butenyl 4-diphosphate reductase (ipdp), EC 1.17.1.2
   H+ + 1-hydroxy-2-methyl-2-(E)-butenyl 4-diphosphate + Nicotinamide adenine dinucleotide - reduced => H2O + Isopentenyl diphosphate + Nicotinamide adenine dinucleotide  (cytosol)
   Genes: WP_090250404.1 or WP_090252440.1

24. 2C-methyl-D-erythritol 2,4 cyclodiphosphate dehydratase
   2-C-methyl-D-erythritol 2,4-cyclodiphosphate + 2 Flavodoxin reduced + H+ => 2 Flavodoxin semi oxidized + 1-hydroxy-2-methyl-2-(E)-butenyl 4-diphosphate + H2O  (cytosol)
   Genes: (WP_090252614.1 and WP_090252781.1) or (WP_090252614.1 and WP_090255087.1)

25. Pyridoxine 5'-phosphate synthase
   1-deoxy-D-xylulose 5-phosphate + Nicotinamide adenine dinucleotide + O-Phospho-4-hydroxy-L-threonine => CO2 + H+ + 2 H2O + Nicotinamide adenine dinucleotide - reduced + Pyridoxine 5'-phosphate + Phosphate  (cytosol)
   Genes: WP_090252670.1 and WP_090254377.1

26. Pyridoxine 5'-phosphate oxidase, EC 1.4.3.5
   O2 + Pyridoxine 5'-phosphate => Hydrogen peroxide + Pyridoxal 5'-phosphate  (cytosol)
   Genes: WP_090252763.1 or WP_090254784.1

27. D-alanine transaminase
   D-Alanine + Pyridoxal 5'-phosphate => Pyridoxamine 5'-phosphate + Pyruvate  (cytosol)
   Genes: WP_090249706.1

28. Pyridoxamine 5'-phosphate oxidase, EC 1.4.3.5
   H2O + O2 + Pyridoxamine 5'-phosphate => Hydrogen peroxide + Ammonium + Pyridoxal 5'-phosphate  (cytosol)
   Genes: WP_090252763.1 or WP_090254784.1

29. Alanine transaminase
   L-Alanine + Pyridoxal 5'-phosphate => Pyridoxamine 5'-phosphate + Pyruvate  (cytosol)
   Genes: WP_090249706.1

30. Thiazole phosphate synthesis
   ATP + L-Cysteine + 1-deoxy-D-xylulose 5-phosphate + L-Tyrosine => 4-Methyl-5-(2-phosphoethyl)-thiazole + L-Alanine + AMP + CO2 + H+ + H2O + Diphosphate + 4-Hydroxy-benzyl alcohol  (cytosol)
   Genes: WP_090249711.1

31. Thiamine-phosphate diphosphorylase, EC 2.5.1.3
   2-Methyl-4-amino-5-hydroxymethylpyrimidine diphosphate + 4-Methyl-5-(2-phosphoethyl)-thiazole + H+ => Diphosphate + Thiamin monophosphate  (cytosol)
   Genes: WP_090254344.1 or WP_090255331.1

32. Thiamine-phosphate kinase, EC 2.7.4.16
   ATP + Thiamin monophosphate => ADP + Thiamine diphosphate  (cytosol)
   Genes: WP_090249711.1

33. 2-oxoglutarate decarboxylase, EC 4.1.1.71
   2-Oxoglutarate + H+ + Thiamine diphosphate => CO2 + Succinate semialdehyde-thiamin diphosphate anion  (cytosol)
   Genes: WP_090254201.1

34. 2-succinyl-6-hydroxy-2,4-cyclohexadiene 1-carboxylate synthase
   Isochorismate + Succinate semialdehyde-thiamin diphosphate anion => 2-Succinyl-6-hydroxy-2,4-cyclohexadiene-1-carboxylate + Pyruvate + Thiamine diphosphate  (cytosol)
   Genes: WP_090254201.1

35. O-succinylbenzoate-CoA synthase, EC 4.2.1.113
   2-Succinyl-6-hydroxy-2,4-cyclohexadiene-1-carboxylate => H2O + O-Succinylbenzoate  (cytosol)
   Genes: WP_090254196.1

36. O-succinylbenzoate-CoA ligase, EC 6.2.1.26
   ATP + Coenzyme A + O-Succinylbenzoate => AMP + Diphosphate + O-Succinylbenzoyl-CoA  (cytosol)
   Genes: WP_090254194.1

37. 1,4-dihydroxy-2-napthoyl-CoA synthase
   H+ + O-Succinylbenzoyl-CoA => 1,4-dihydroxy-2-napthoyl-CoA + H2O  (cytosol)
   Genes: WP_090254197.1

38. 1,4-dihydroxy-2-napthoyl-CoA thioesterase
   1,4-dihydroxy-2-napthoyl-CoA + H2O => Coenzyme A + 1,4-Dihydroxy-2-naphthoate + H+  (cytosol)
   Genes: WP_090251151.1

39. Naphthoate synthase, EC 4.1.3.36
   O-Succinylbenzoyl-CoA => Coenzyme A + 1,4-Dihydroxy-2-naphthoate  (cytosol)
   Genes: WP_090253998.1 or WP_090254197.1

40. Thiamin pyrophosphatase, EC 3.6.1.15
   H2O + Thiamine diphosphate => H+ + Phosphate + Thiamin monophosphate  (cytosol)
   Genes: WP_090255381.1

41. Thiazole phosphate synthesis
   ATP + Dehydroglycine + 1-deoxy-D-xylulose 5-phosphate + H+ + IscS with bound sulfur + Nicotinamide adenine dinucleotide phosphate - reduced => 4-Methyl-5-(2-phosphoethyl)-thiazole + AMP + CO2 + 2 H2O + IscS sulfur acceptor protein + Nicotinamide adenine dinucleotide phosphate + Diphosphate  (cytosol)
   Genes: WP_090250073.1 and WP_090252526.1 and WP_090254344.1 and WP_090255137.1

42. ISC Cysteine desulfuration
   L-Cysteine + IscS sulfur acceptor protein => L-Alanine + IscS with bound sulfur  (cytosol)
   Genes: WP_090249850.1 or WP_090250073.1

43. ISC [2Fe-2S] regeneration
   [2Fe-1S] desulfurated iron-sulfur cluster + IscS with bound sulfur + IscU scaffold protein => 4 H+ + IscS sulfur acceptor protein + IscU with bound [2Fe-2S] cluster  (cytosol)
   Genes: (WP_090249850.1 and WP_090249853.1) or (WP_090250069.1 and WP_090250073.1)

44. ISC [2Fe-2S] Synthesis II
   Flavin adenine dinucleotide reduced + 2 Fe2+ + 2 IscS with bound sulfur + IscU with bound [2Fe-2S] cluster => Flavin adenine dinucleotide oxidized + 6 H+ + 2 IscS sulfur acceptor protein + IscU with two bound [2Fe-2S] clusters  (cytosol)
   Genes: (WP_090250069.1 and WP_090250073.1) or (WP_090249850.1 and WP_090249853.1 and WP_090253602.1)

45. ISC [4Fe-4S] Reduction
   Flavin adenine dinucleotide reduced + 2 H+ + IscU with two bound [2Fe-2S] clusters => Flavin adenine dinucleotide oxidized + IscU with bound [4Fe-4S] cluster  (cytosol)
   Genes: WP_090249853.1 or (WP_090250069.1 and WP_090250073.1)

46. ISC [4Fe-4S] Transfer
   4 H+ + IscU with bound [4Fe-4S] cluster => [4Fe-4S] iron-sulfur cluster + IscU scaffold protein  (cytosol)
   Genes: (WP_025282032.1 and WP_090249853.1) or (WP_090250069.1 and WP_090250073.1)

47. Lipoate synthase
   [4Fe-4S] iron-sulfur cluster + 2 S-Adenosyl-L-methionine + H+ + Nicotinamide adenine dinucleotide + Octanoate (protein bound) => [2Fe-2S] iron-sulfur cluster + 2 5'-Deoxyadenosine + 2 Fe2+ + Lipoate (protein bound) + 2 L-Methionine + Nicotinamide adenine dinucleotide - reduced  (cytosol)
   Genes: WP_090255135.1

48. Biotin synthase
   [2Fe-2S] iron-sulfur cluster + S-Adenosyl-L-methionine + Dethiobiotin => [2Fe-1S] desulfurated iron-sulfur cluster + Biotin + 5'-Deoxyadenosine + H+ + L-Methionine  (cytosol)
   Genes: WP_090254932.1

49. Biotin synthase, EC 2.8.1.6
   Dethiobiotin + 2 Sulfur <=> Biotin + Hydrogen sulfide  (cytosol)

50. 5'-deoxyadenosine nuclosidase
   5'-Deoxyadenosine + H2O => 5'-deoxyribose + Adenine  (cytosol)

51. Ferrochelatase, EC 4.99.1.1
   Fe2+ + Protoporphyrin => 2 H+ + Protoheme  (cytosol)
   Genes: WP_090255328.1

52. Sirohydrochlorin ferrochelatase, EC 4.99.1.4
   Fe2+ + Sirohydrochlorin => 3 H+ + Siroheme  (cytosol)
   Genes: WP_090251789.1 or WP_090253769.1

53. ISC [2Fe-2S] Transfer
   4 H+ + IscU with bound [2Fe-2S] cluster => [2Fe-2S] iron-sulfur cluster + IscU scaffold protein  (cytosol)
   Genes: (WP_025282032.1 and WP_090249853.1) or (WP_090250069.1 and WP_090250073.1)

54. MoaD sulfuration (nadh, assumed)
   IscS with bound sulfur + MoaD Protein with bound AMP + Nicotinamide adenine dinucleotide - reduced => AMP + IscS sulfur acceptor protein + MoaD Protein with thiocarboxylate + Nicotinamide adenine dinucleotide  (cytosol)
   Genes: WP_090249850.1 and WP_090255565.1

55. Molybdopterin synthase
   Cyclic pyranopterin monophosphate + Cu2+ + 2 MoaD Protein with thiocarboxylate => 5 H+ + 2 MoaD Protein with carboxylate + Molybdopterin  (cytosol)
   Genes: WP_090255563.1 and WP_090255565.1

56. Molybdopterin synthase sulfurylase
   ATP + H+ + MoaD Protein with carboxylate => MoaD Protein with bound AMP + Diphosphate  (cytosol)
   Genes: WP_090252219.1 or WP_090255137.1

57. Molybdopterin adenylyltransferase, EC 2.7.7.75
   ATP + H+ + Molybdopterin => Adenylated molybdopterin + Diphosphate  (cytosol)
   Genes: WP_090250538.1

58. Bis-molybdenum cofactor synthase
   Molybdenum cofactor + Adenylated molybdopterin => AMP + Bis-molybdenum cofactor + Cu2+  (cytosol)
   Genes: WP_090253382.1

59. Bis-molybdopterin guanine dinucleotide synthase (single GDP)
   Bis-molybdenum cofactor + GTP + H+ => Bis-molybdopterin mono-guanine dinucleotide + Diphosphate  (cytosol)
   Genes: WP_090253377.1

60. Bis-molybdopterin guanine dinucleotide synthase
   Bis-molybdopterin mono-guanine dinucleotide + GTP + H+ => Bis-molybdopterin guanine dinucleotide + Diphosphate  (cytosol)
   Genes: WP_090253377.1

61. Molybdenum cofactor synthase
   2 H+ + Molybdate + Adenylated molybdopterin => AMP + Cu2+ + H2O + Molybdenum cofactor  (cytosol)
   Genes: WP_090253382.1

62. Gamma-glutamylcysteine synthetase, EC 6.3.2.2
   ATP + L-Cysteine + L-Glutamate => ADP + Gamma-L-Glutamyl-L-cysteine + H+ + Phosphate  (cytosol)
   Genes: WP_090251462.1 or WP_090254064.1

63. Glutathione synthetase, EC 6.3.2.3
   ATP + Gamma-L-Glutamyl-L-cysteine + Glycine => ADP + Reduced glutathione + H+ + Phosphate  (cytosol)
   Genes: WP_090255200.1

64. Glutathione oxidoreductase, EC 1.8.1.7
   Oxidized glutathione + H+ + Nicotinamide adenine dinucleotide phosphate - reduced <=> 2 Reduced glutathione + Nicotinamide adenine dinucleotide phosphate  (cytosol)
   Genes: WP_090252950.1 or WP_090254946.1

65. Glutamyl-tRNA synthetase, EC 6.1.1.24
   ATP + L-Glutamate + TRNA (Glu) => AMP + L-Glutamyl-tRNA(Glu) + Diphosphate  (cytosol)
   Genes: WP_090249611.1 or WP_090249743.1

66. Glutamyl-tRNA reductase, EC 1.2.1.70
   L-Glutamyl-tRNA(Glu) + H+ + Nicotinamide adenine dinucleotide phosphate - reduced => L-Glutamate 1-semialdehyde + Nicotinamide adenine dinucleotide phosphate + TRNA (Glu)  (cytosol)
   Genes: WP_090254381.1

67. Glutamate-1-semialdehyde aminotransferase, EC 5.4.3.8
   L-Glutamate 1-semialdehyde <=> 5-Amino-4-oxopentanoate  (cytosol)
   Genes: WP_090254342.1

68. Porphobilinogen synthase, EC 4.2.1.24
   2 5-Amino-4-oxopentanoate => H+ + 2 H2O + Porphobilinogen  (cytosol)
   Genes: WP_090254951.1

69. Hydroxymethylbilane synthase, EC 4.3.1.8
   H2O + 4 Porphobilinogen => Hydroxymethylbilane + 4 Ammonium  (cytosol)
   Genes: WP_090254970.1

70. Uroporphyrinogen-III synthase, EC 4.2.1.75
   Hydroxymethylbilane => H2O + Uroporphyrinogen III  (cytosol)
   Genes: WP_090254972.1

71. Uroporphyrinogen methyltransferase, EC 2.1.1.107
   2 S-Adenosyl-L-methionine + Uroporphyrinogen III => 2 S-Adenosyl-L-homocysteine + Dihydrosirohydrochlorin + H+  (cytosol)
   Genes: WP_090251789.1 or WP_090253769.1 or WP_090254974.1

72. Sirohydrochlorin dehydrogenase (NAD), EC 1.3.1.76
   Dihydrosirohydrochlorin + Nicotinamide adenine dinucleotide => H+ + Nicotinamide adenine dinucleotide - reduced + Sirohydrochlorin  (cytosol)
   Genes: WP_090251789.1 or WP_090253769.1

73. Uroporphyrinogen decarboxylase (uroporphyrinogen III), EC 4.1.1.37
   4 H+ + Uroporphyrinogen III => 4 CO2 + Coproporphyrinogen III  (cytosol)
   Genes: WP_090255490.1

74. Coproporphyrinogen oxidase (O2 required), EC 1.3.3.3
   Coproporphyrinogen III + 2 H+ + O2 => 2 CO2 + 2 H2O + Protoporphyrinogen IX  (cytosol)
   Genes: WP_090252129.1 or WP_090255110.1

75. Protoporphyrinogen oxidase (aerobic), EC 1.3.3.4
   1.5 O2 + Protoporphyrinogen IX => 3 H2O + Protoporphyrin  (cytosol)
   Genes: WP_090254292.1

76. Oxygen Independent coproporphyrinogen-III oxidase, EC 1.3.99.22
   2 S-Adenosyl-L-methionine + Coproporphyrinogen III => 2 CO2 + 2 5'-Deoxyadenosine + 2 L-Methionine + Protoporphyrinogen IX  (cytosol)
   Genes: WP_090254111.1 or WP_090254401.1

77. O-Phospho-4-hydroxy-L-threonine:2-oxoglutarate aminotransferase, EC 2.6.1.52
   L-Glutamate + 2-Oxo-3-hydroxy-4-phosphobutanoate <=> 2-Oxoglutarate + O-Phospho-4-hydroxy-L-threonine  (cytosol)
   Genes: WP_090250386.1

78. 2-succinyl-5-enolpyruvyl-6-hydroxy-3-cyclohexene-1-carboxylate synthase, EC 2.2.1.9
   2-Oxoglutarate + H+ + Isochorismate => 2-succinyl-5-enolpyruvyl-6-hydroxy-3-cyclohexene-1-carboxylate + CO2  (cytosol)
   Genes: WP_090254201.1

79. 2-succinyl-6-hydroxy-2,4-cyclohexadiene 1-carboxylate synthase, EC 4.2.99.20
   2-succinyl-5-enolpyruvyl-6-hydroxy-3-cyclohexene-1-carboxylate => 2-Succinyl-6-hydroxy-2,4-cyclohexadiene-1-carboxylate + Pyruvate  (cytosol)
   Genes: WP_090254200.1

80. 4-Hydroxy-L-threonine synthase, EC 4.2.3.1
   H2O + O-Phospho-4-hydroxy-L-threonine => 4-Hydroxy-L-threonine + Phosphate  (cytosol)
   Genes: WP_090254698.1

81. S-adenosylmethione:2-demethylmenaquinone methyltransferase
   2-Demethylmenaquinone 8 + S-Adenosyl-L-methionine => S-Adenosyl-L-homocysteine + H+ + Menaquinone 8  (cytosol)
   Genes: WP_090251859.1 or WP_090253303.1

82. L-aspartate oxidase
   L-Aspartate + Menaquinone 8 => H+ + Iminoaspartate + Menaquinol 8  (cytosol)
   Genes: WP_090252645.1

83. Quinolinate synthase, EC 2.5.1.72
   Dihydroxyacetone phosphate + Iminoaspartate => 2 H2O + Phosphate + Quinolinate  (cytosol)
   Genes: WP_090252166.1

84. Nicotinate-nucleotide diphosphorylase (carboxylating), EC 2.4.2.19
   2 H+ + 5-Phospho-alpha-D-ribose 1-diphosphate + Quinolinate => CO2 + Nicotinate D-ribonucleotide + Diphosphate  (cytosol)
   Genes: WP_090250997.1

85. 4-amino-2-methyl-5-phosphomethylpyrimidine synthetase
   5-amino-1-(5-phospho-D-ribosyl)imidazole + H2O => 4-Amino-2-methyl-5-phosphomethylpyrimidine + 2 Formate + 4 H+  (cytosol)
   Genes: WP_090250709.1

86. Phosphomethylpyrimidine kinase, EC 2.7.4.7
   4-Amino-2-methyl-5-phosphomethylpyrimidine + ATP => 2-Methyl-4-amino-5-hydroxymethylpyrimidine diphosphate + ADP  (cytosol)
   Genes: WP_090254346.1 or WP_090255331.1

87. 2-Methyl-4-amino-5-hydroxymethylpyrimidine diphosphatase
   2-Methyl-4-amino-5-hydroxymethylpyrimidine diphosphate + H2O => 4-Amino-2-methyl-5-phosphomethylpyrimidine + H+ + Phosphate  (cytosol)
   Genes: WP_090255381.1

88. 4-amino-2-methyl-5-phosphomethylpyrimidine synthetase
   5-amino-1-(5-phospho-D-ribosyl)imidazole + H2O + Nicotinamide adenine dinucleotide => 4-Amino-2-methyl-5-phosphomethylpyrimidine + 2 Formate + 3 H+ + Nicotinamide adenine dinucleotide - reduced  (cytosol)
   Genes: WP_090250709.1

89. Aspartate 1-decarboxylase, EC 4.1.1.15
   L-Aspartate + H+ => Beta-Alanine + CO2  (cytosol)
   Genes: WP_090251393.1 or WP_090253187.1

90. Pantothenate synthase, EC 6.3.2.1
   Beta-Alanine + ATP + (R)-Pantoate => AMP + H+ + (R)-Pantothenate + Diphosphate  (cytosol)
   Genes: WP_090253184.1

91. Pantothenate kinase, EC 2.7.1.33
   ATP + (R)-Pantothenate => D-4'-Phosphopantothenate + ADP + H+  (cytosol)
   Genes: WP_090255579.1

92. Phosphopantothenate-cysteine ligase, EC 6.3.2.5
   D-4'-Phosphopantothenate + CTP + L-Cysteine => N-((R)-4-Phosphopantothenoyl)-L-cysteine + CMP + H+ + Diphosphate  (cytosol)
   Genes: WP_090251913.1

93. Phosphopantothenoylcysteine decarboxylase, EC 4.1.1.36
   N-((R)-4-Phosphopantothenoyl)-L-cysteine + H+ => CO2 + Pantetheine 4'-phosphate  (cytosol)
   Genes: WP_090251913.1

94. Pantetheine-phosphate adenylyltransferase, EC 2.7.7.3
   ATP + H+ + Pantetheine 4'-phosphate => Dephospho-CoA + Diphosphate  (cytosol)
   Genes: WP_090251142.1

95. Dephospho-CoA kinase, EC 2.7.1.24
   ATP + Dephospho-CoA => ADP + Coenzyme A + H+  (cytosol)
   Genes: WP_090250858.1

96. L-aspartate oxidase
   L-Aspartate + Ubiquinone-8 => H+ + Iminoaspartate + Ubiquinol-8  (cytosol)
   Genes: WP_090252645.1

97. L-aspartate oxidase, EC 1.5.99
   L-Aspartate + Fumarate => H+ + Iminoaspartate + Succinate  (cytosol)
   Genes: WP_090252645.1

98. L-aspartate oxidase, EC 1.4.3.16
   L-Aspartate + O2 => H+ + Hydrogen peroxide + Iminoaspartate  (cytosol)
   Genes: WP_090252645.1

99. Biotin synthase (ala-L producing)
   L-Cysteine + Dethiobiotin => L-Alanine + Biotin + 2 H+  (cytosol)
   Genes: WP_090254932.1

100. Biotin synthase, EC 2.8.1.6
   S-Adenosyl-L-methionine + Dethiobiotin + Sulfur => Biotin + 5'-Deoxyadenosine + H+ + L-Methionine  (cytosol)
   Genes: WP_090254932.1

101. Cyclic pyranopterin monophosphate synthase, EC 4.1.99.18
   GTP + H2O => Cyclic pyranopterin monophosphate + Diphosphate  (cytosol)

102. 3,4-Dihydroxy-2-butanone-4-phosphate synthase, EC 4.1.99.12
   D-Ribulose 5-phosphate => 3,4-dihydroxy-2-butanone 4-phosphate + Formate + H+  (cytosol)
   Genes: WP_090249696.1

103. Riboflavin synthase, EC 2.5.1.78
   4-(1-D-Ribitylamino)-5-aminouracil + 3,4-dihydroxy-2-butanone 4-phosphate => 6,7-Dimethyl-8-(1-D-ribityl)lumazine + 2 H2O + Phosphate  (cytosol)
   Genes: WP_090249694.1

104. Riboflavin synthase, EC 2.5.1.9
   2 6,7-Dimethyl-8-(1-D-ribityl)lumazine => 4-(1-D-Ribitylamino)-5-aminouracil + Riboflavin  (cytosol)
   Genes: WP_090249701.1

105. Riboflavin kinase, EC 2.7.1.26
   ATP + Riboflavin => ADP + FMN + H+  (cytosol)
   Genes: WP_090252452.1

106. FMN adenylyltransferase, EC 2.7.7.2
   ATP + FMN + H+ => Flavin adenine dinucleotide oxidized + Diphosphate  (cytosol)
   Genes: WP_090252452.1

107. FMN reductase, EC 1.5.1.42
   FMN + H+ + Nicotinamide adenine dinucleotide - reduced => Reduced FMN + Nicotinamide adenine dinucleotide  (cytosol)
   Genes: WP_090251760.1

108. Erythrose 4-phosphate dehydrogenase, EC 1.2.1.72
   D-Erythrose 4-phosphate + H2O + Nicotinamide adenine dinucleotide <=> 4-Phospho-D-erythronate + 2 H+ + Nicotinamide adenine dinucleotide - reduced  (cytosol)
   Genes: WP_090254523.1

109. Erythronate 4-phosphate (4per) dehydrogenase, EC 1.1.1.290
   4-Phospho-D-erythronate + Nicotinamide adenine dinucleotide <=> H+ + Nicotinamide adenine dinucleotide - reduced + 2-Oxo-3-hydroxy-4-phosphobutanoate  (cytosol)

110. GDP diphosphokinase, EC 2.7.6.5
   ATP + GDP => AMP + H+ + Guanosine 3',5'-bis(diphosphate)  (cytosol)
   Genes: WP_090252488.1 or WP_090254656.1

111. Guanosine-3',5'-bis(diphosphate) 3'-diphosphatase, EC 3.1.7.2
   H2O + Guanosine 3',5'-bis(diphosphate) => GDP + Diphosphate  (cytosol)
   Genes: WP_090252488.1

112. Glutathione hydralase (periplasmic), EC 3.4.19, 3.4.19.13
   Reduced glutathione + H2O => Cys-Gly + L-Glutamate  (periplasm)
   Genes: WP_090254064.1

113. GTP cyclohydrolase I, EC 3.5.4.16
   GTP + H2O => 2-Amino-4-hydroxy-6-(erythro-1,2,3-trihydroxypropyl)dihydropteridine triphosphate + Formate + H+  (cytosol)
   Genes: WP_025282048.1 or WP_090249534.1 or WP_090254227.1

114. Dihydroneopterin triphosphate pyrophosphatase, EC 3.6.1.67
   2-Amino-4-hydroxy-6-(erythro-1,2,3-trihydroxypropyl)dihydropteridine triphosphate + H2O => Dihydroneopterin monophosphate + H+ + Diphosphate  (cytosol)
   Genes: WP_090250850.1 or WP_090250933.1 or WP_090251607.1 or WP_090251691.1 or WP_090254354.1 or WP_090255469.1

115. Dihydroneopterin monophosphate dephosphorylase, EC 3.6.1.-
   Dihydroneopterin monophosphate + H2O => Dihydroneopterin + Phosphate  (cytosol)
   Genes: WP_090251607.1 or WP_090251691.1 or WP_090254354.1 or WP_090255469.1

116. Dihydroneopterin aldolase reversible, EC 4.1.2.25
   Dihydroneopterin <=> 6-hydroxymethyl dihydropterin + Glycolaldehyde  (cytosol)
   Genes: WP_090250914.1

117. 6-hydroxymethyl-dihydropterin pyrophosphokinase, EC 2.7.6.3
   6-hydroxymethyl dihydropterin + ATP => 6-hydroxymethyl-dihydropterin pyrophosphate + AMP + H+  (cytosol)
   Genes: WP_090251147.1 or WP_090253177.1

118. GTP cyclohydrolase II (25drapp), EC 3.5.4.25
   GTP + 3 H2O => 2,5-Diamino-6-(ribosylamino)-4-(3H)-pyrimidinone 5'-phosphate + Formate + 2 H+ + Diphosphate  (cytosol)
   Genes: WP_090249696.1

119. Diaminohydroxyphosphoribosylaminopryrimidine deaminase (25drapp), EC 3.5.4.26
   2,5-Diamino-6-(ribosylamino)-4-(3H)-pyrimidinone 5'-phosphate + H+ + H2O => 5-Amino-6-(5'-phosphoribosylamino)uracil + Ammonium  (cytosol)
   Genes: WP_090250482.1 or WP_090255159.1

120. 5-amino-6-(5-phosphoribosylamino)uracil reductase, EC 1.1.1.193
   5-Amino-6-(5'-phosphoribosylamino)uracil + H+ + Nicotinamide adenine dinucleotide phosphate - reduced => 5-Amino-6-(5'-phosphoribitylamino)uracil + Nicotinamide adenine dinucleotide phosphate  (cytosol)
   Genes: WP_090250482.1 or WP_090255159.1

121. Pyrimidine phosphatase, EC 3.1.3.-
   5-Amino-6-(5'-phosphoribitylamino)uracil + H2O => 4-(1-D-Ribitylamino)-5-aminouracil + Phosphate  (cytosol)
   Genes: WP_090253501.1

122. GTP diphosphokinase, EC 2.7.6.5
   ATP + GTP => AMP + Guanosine 3'-diphosphate 5'-triphosphate + H+  (cytosol)
   Genes: WP_090254656.1

123. Guanosine 3'-diphosphate 5'-triphosphate 3'-diphosphatase, EC 3.1.7.2
   Guanosine 3'-diphosphate 5'-triphosphate + H2O => GTP + Diphosphate  (cytosol)
   Genes: WP_090252488.1

124. Guanosine-5'-triphosphate,3'-diphosphate diphosphatase, EC 3.6.1.40
   Guanosine 3'-diphosphate 5'-triphosphate + H2O => H+ + Phosphate + Guanosine 3',5'-bis(diphosphate)  (cytosol)
   Genes: WP_090253637.1

125. Hydroxymethylpyrimidine kinase (ATP), EC 2.7.1.49
   4-Amino-5-hydroxymethyl-2-methylpyrimidine + ATP => 4-Amino-2-methyl-5-phosphomethylpyrimidine + ADP + H+  (cytosol)
   Genes: WP_090254346.1 or WP_090255331.1

126. Isochorismate synthase, EC 5.4.4.2
   Chorismate <=> Isochorismate  (cytosol)
   Genes: WP_090254203.1

127. Lipoate-ATP adenylate transferase, EC 2.7.7.63
   ATP + Lipoate => Lipoyl-AMP + Diphosphate  (cytosol)
   Genes: WP_090251077.1

128. Lipoyl-adenylate protein ligase
   Lipoyl-AMP => AMP + Lipoate (protein bound)  (cytosol)
   Genes: WP_090251077.1

129. Lipoyl(octanoyl) transferase
   H+ + Octanoyl-ACP (n-C8:0ACP) => Acyl carrier protein + Octanoate (protein bound)  (cytosol)
   Genes: WP_090254289.1

130. 3-methyl-2-oxobutanoate hydroxymethyltransferase, EC 2.1.2.11
   3-Methyl-2-oxobutanoate + H2O + 5,10-Methylenetetrahydrofolate => 2-Dehydropantoate + 5,6,7,8-Tetrahydrofolate  (cytosol)
   Genes: WP_090253182.1

131. 2-dehydropantoate 2-reductase, EC 1.1.1.169
   2-Dehydropantoate + H+ + Nicotinamide adenine dinucleotide phosphate - reduced => Nicotinamide adenine dinucleotide phosphate + (R)-Pantoate  (cytosol)

132. NAD diphosphatase, EC 3.6.1.9
   H2O + Nicotinamide adenine dinucleotide => AMP + 2 H+ + NMN  (cytosol)
   Genes: WP_090249824.1

133. Nicotinamide-nucleotide adenylyltransferase, EC 2.7.7.18
   ATP + H+ + NMN => Nicotinamide adenine dinucleotide + Diphosphate  (cytosol)
   Genes: WP_090252931.1

134. NAD kinase, EC 2.7.1.23
   ATP + Nicotinamide adenine dinucleotide => ADP + H+ + Nicotinamide adenine dinucleotide phosphate  (cytosol)
   Genes: WP_090249405.1

135. NAD synthase (nh3), EC 6.3.1.5
   ATP + Deamino-NAD+ + Ammonium => AMP + H+ + Nicotinamide adenine dinucleotide + Diphosphate  (cytosol)
   Genes: WP_090250875.1 or WP_090255383.1

136. Nicotinamidase, EC 3.5.1.19
   H2O + Nicotinamide => Nicotinate + Ammonium  (cytosol)
   Genes: WP_090250433.1 or WP_090252066.1

137. Octanoate non-lipoylated apo domain ligase
   ATP + H+ + Octanoate (n-C8:0) => AMP + Octanoate (protein bound) + Diphosphate  (cytosol)
   Genes: WP_090251077.1

138. Pyridoxal kinase, EC 2.7.1.35
   ATP + Pyridoxal => ADP + H+ + Pyridoxal 5'-phosphate  (cytosol)

139. Tyrosine lyase, EC 4.1.99.19
   S-Adenosyl-L-methionine + Nicotinamide adenine dinucleotide phosphate - reduced + L-Tyrosine => P-Cresol + 5'-Deoxyadenosine + Dehydroglycine + H+ + L-Methionine + Nicotinamide adenine dinucleotide phosphate  (cytosol)
   Genes: WP_090252523.1

Subsystem: Cofactor and Prosthetic Group Biosynthesis